MapMan bin: Nutrient uptake > metal homeostasis > iron > regulation > signal transduction factor (PRI1)
Species: Solanum tuberosum
Database: MapMan bin assignment (PLAZA 5.0)
Identifier: 25.4.2.1.2
Parent bin: Nutrient uptake > metal homeostasis > iron > regulation

Genes assigned to this bin (5):
LOC102584888, LOC102584960, LOC102594250, LOC102602930, LOC102603905
